Tetrahydrofolate biosynthesis in Nycticryphes semicollaris

Class: Cofactor biosynthesis. Proteins placed by automatic annotation (unreviewed entries).

Sub-pathway: 5,6,7,8-tetrahydrofolate from 7,8-dihydrofolate
Step 1 of 1: dihydrofolate reductase (EC 1.5.1.3). Genes: Dhfr (NYCSEM_R01155, A0A7L1HIN0)
  (6S)-5,6,7,8-tetrahydrofolate + NADP(+) = 7,8-dihydrofolate + NADPH + H(+) [RHEA:15009]
